L-cysteine biosynthesis in Asanoa hainanensis

Class: Amino-acid biosynthesis. Proteins placed by automatic annotation (unreviewed entries).

Sub-pathway: L-cysteine from L-homocysteine and L-serine
Step 1 of 2: cystathionine beta-synthase (EC 4.2.1.22). Genes: SAMN05421812_102288 (A0A239I960)
  L-homocysteine + L-serine = L,L-cystathionine + H2O [RHEA:10112]
